Hexose metabolism in Flintibacter hominis

Class: Carbohydrate metabolism. Proteins placed by automatic annotation (unreviewed entries).

Member: aldose 1-epimerase (EC 5.1.3.3). Genes: H8S11_02345 (A0A8J6J847)
  alpha-D-glucose = beta-D-glucose [RHEA:10264]
